Organism: Pseudomonas bharatica CSV86. Proteins placed by automatic annotation (unreviewed entries).

Sub-pathway: N(2)-acetyl-L-ornithine from L-glutamate
Step 1 of 4: amino-acid N-acetyltransferase (EC 2.3.1.1). Genes: argA (CSV86_027155, L1M5V3)
  L-glutamate + acetyl-CoA = N-acetyl-L-glutamate + CoA + H(+) [RHEA:24292]
Step 1 of 4: amino-acid N-acetyltransferase (EC 2.3.1.1); glutamate N-acetyltransferase (EC 2.3.1.35). Genes: argJ (CSV86_000705, L1M4S9)
  L-glutamate + acetyl-CoA = N-acetyl-L-glutamate + CoA + H(+) [RHEA:24292]
  N(2)-acetyl-L-ornithine + L-glutamate = N-acetyl-L-glutamate + L-ornithine [RHEA:15349]
Step 2 of 4: acetylglutamate kinase (EC 2.7.2.8). Genes: argB (CSV86_025090, L1M641)
  N-acetyl-L-glutamate + ATP = N-acetyl-L-glutamyl 5-phosphate + ADP [RHEA:14629]
Step 3 of 4: N-acetyl-gamma-glutamyl-phosphate reductase (EC 1.2.1.38). Genes: argC (CSV86_028925, L1LS78)
  N-acetyl-L-glutamate 5-semialdehyde + phosphate + NADP(+) = N-acetyl-L-glutamyl 5-phosphate + NADPH + H(+) [RHEA:21588]
Step 4 of 4: acetylornithine transaminase (EC 2.6.1.11). Genes: argD (CSV86_017145, L1M1G7)
  N(2)-acetyl-L-ornithine + 2-oxoglutarate = N-acetyl-L-glutamate 5-semialdehyde + L-glutamate [RHEA:18049]

Sub-pathway: carbamoyl phosphate from bicarbonate
Step 1 of 1: carbamoyl-phosphate synthase (glutamine-hydrolyzing) (EC 6.3.5.5). Genes: carA (CSV86_030220, L1LW25)
  hydrogencarbonate + L-glutamine + 2 ATP + H2O = carbamoyl phosphate + L-glutamate + 2 ADP + phosphate + 2 H(+) [RHEA:18633]
  L-glutamine + H2O = L-glutamate + NH4(+) [RHEA:15889]
Step 1 of 1: carbamoyl-phosphate synthase (glutamine-hydrolyzing) (EC 6.3.5.5); carbamoyl-phosphate synthase (ammonia) (EC 6.3.4.16). Genes: carB (CSV86_030215, L1LVM6)
  hydrogencarbonate + L-glutamine + 2 ATP + H2O = carbamoyl phosphate + L-glutamate + 2 ADP + phosphate + 2 H(+) [RHEA:18633]
  hydrogencarbonate + NH4(+) + 2 ATP = carbamoyl phosphate + 2 ADP + phosphate + 2 H(+) [RHEA:18029]

Sub-pathway: L-arginine from L-ornithine and carbamoyl phosphate
Step 2 of 3: argininosuccinate synthase (EC 6.3.4.5). Genes: argG (CSV86_002210, L1M4C6)
  L-citrulline + L-aspartate + ATP = 2-(N(omega)-L-arginino)succinate + AMP + diphosphate + H(+) [RHEA:10932]
Step 3 of 3: argininosuccinate lyase (EC 4.3.2.1). Genes: argH (CSV86_026875, L1M607)
  2-(N(omega)-L-arginino)succinate = fumarate + L-arginine [RHEA:24020]

Pathway: L-arginine biosynthesis (amino-acid biosynthesis) in Pseudomonas bharatica CSV86.
